Organism: Arabidopsis thaliana
Source: MapMan bin assignment (MapMan store resource 532)

Genes assigned to this bin (1):
- AT4G08790 (Nitrilase/cyanide hydratase and apolipoprotein N-acyltransferase family protein)

MapMan bin: Redox homeostasis > glutathione-based redox regulation > glutathione degradation > deaminated-glutathione amidase
Identifier: 10.3.2.3
Parent bin: Redox homeostasis > glutathione-based redox regulation > glutathione degradation
